Protein modification > phosphorylation > CMGC protein kinase superfamily > CDK protein kinase families
Cardamine hirsuta, MapMan bin assignment (PLAZA 5.0)

Identifier: 18.4.3.1
Parent bin: Protein modification > phosphorylation > CMGC protein kinase superfamily
Child terms with annotated genes: Protein modification > phosphorylation > CMGC protein kinase superfamily > CDK protein kinase families > protein kinase (CDKA) (1); Protein modification > phosphorylation > CMGC protein kinase superfamily > CDK protein kinase families > protein kinase (CDKB) (4); Protein modification > phosphorylation > CMGC protein kinase superfamily > CDK protein kinase families > protein kinase (CDKC) (2); Protein modification > phosphorylation > CMGC protein kinase superfamily > CDK protein kinase families > protein kinase (CDKD/CDK7) (3); Protein modification > phosphorylation > CMGC protein kinase superfamily > CDK protein kinase families > protein kinase (CDKE/CDK8) (1); Protein modification > phosphorylation > CMGC protein kinase superfamily > CDK protein kinase families > protein kinase (CDKF/CDK20) (1); Protein modification > phosphorylation > CMGC protein kinase superfamily > CDK protein kinase families > protein kinase (CDKG) (3); Protein modification > phosphorylation > CMGC protein kinase superfamily > CDK protein kinase families > protein kinase (CDK9) (17)

Protein modification > phosphorylation > CMGC protein kinase superfamily > CDK protein kinase families > protein kinase (CDKA) (1):
CARHR157500

Protein modification > phosphorylation > CMGC protein kinase superfamily > CDK protein kinase families > protein kinase (CDKB) (4):
- CARHR021400
- CARHR070090
- CARHR164080
- CARHR133290

Protein modification > phosphorylation > CMGC protein kinase superfamily > CDK protein kinase families > protein kinase (CDKC) (2):
CARHR203030, CARHR293810

Protein modification > phosphorylation > CMGC protein kinase superfamily > CDK protein kinase families > protein kinase (CDKD/CDK7) (3):
CARHR018630 CARHR058850 CARHR066760

Protein modification > phosphorylation > CMGC protein kinase superfamily > CDK protein kinase families > protein kinase (CDKE/CDK8) (1):
CARHR277490

Protein modification > phosphorylation > CMGC protein kinase superfamily > CDK protein kinase families > protein kinase (CDKF/CDK20) (1):
CARHR236710

Protein modification > phosphorylation > CMGC protein kinase superfamily > CDK protein kinase families > protein kinase (CDKG) (3):
- CARHR060160
- CARHR157260
- CARHR277200

Protein modification > phosphorylation > CMGC protein kinase superfamily > CDK protein kinase families > protein kinase (CDK9) (17):
- CARHR291160
- CARHR003070
- CARHR067590
- CARHR229980
- CARHR054480
- CARHR075970
- CARHR043280
- CARHR260970
- CARHR262930
- CARHR079380
- CARHR019300
- CARHR033170
- CARHR055670
- CARHR178900
- CARHR257390
- CARHR009580
- CARHR079370
